Tyrosine, Tryptophan, and Phenylalanine Metabolism in Hydrogenophaga intermedia S1
Subsystem of EMBL GEMs Hydrogenophaga intermedia S1, a genome-scale metabolic model of Hydrogenophaga intermedia S1. It holds 20 reactions and 24 genes.
The model file names no subsystems; reactions are grouped by the subsystem or pathway that their identifiers have in BiGG, VMH, KEGG or MetaCyc, so a group may be only a fragment of its pathway.

reaction | equation | compartment | EC | gene rule | PMID
DDPA: 3-deoxy-D-arabino-heptulosonate 7-phosphate synthetase | D-Erythrose 4-phosphate + H2O + Phosphoenolpyruvate → 2-Dehydro-3-deoxy-D-arabino-heptonate 7-phosphate + Phosphate | cytosol | 2.5.1.54 | WP_009516559.1 | -
DHQS: 3-dehydroquinate synthase | 2-Dehydro-3-deoxy-D-arabino-heptonate 7-phosphate → 3-Dehydroquinate + Phosphate | cytosol | 4.2.3.4 | WP_009516457.1 | -
DHQTi: 3-dehydroquinate dehydratase, irreversible | 3-Dehydroquinate → 3-Dehydroshikimate + H2O | cytosol | 4.2.1.10 | WP_009518885.1 | -
SHK3Dr: Shikimate dehydrogenase | 3-Dehydroshikimate + H+ + NADPH ⇌ NADP+ + Shikimate | cytosol | 1.1.1.282 | WP_009517271.1 or WP_009518886.1 | -
SHKK: Shikimate kinase | ATP + Shikimate → ADP + H+ + Shikimate 5-phosphate | cytosol | 2.7.1.71 | WP_081921855.1 | -
PSCVT: 3-phosphoshikimate 1-carboxyvinyltransferase | Phosphoenolpyruvate + Shikimate 5-phosphate ⇌ 5-O-(1-Carboxyvinyl)-3-phosphoshikimate + Phosphate | cytosol | 2.5.1.19 | WP_009517678.1 or WP_035623168.1 | -
CHORS: Chorismate synthase | 5-O-(1-Carboxyvinyl)-3-phosphoshikimate → Chorismate + Phosphate | cytosol | 4.2.3.5 | WP_009518882.1 | -
ANS: Anthranilate synthase | Chorismate + L-Glutamine → Anthranilate + L-Glutamate + H+ + Pyruvate | cytosol | 4.1.3.27 | WP_009517546.1 or (WP_009520523.1 and WP_035620866.1) | -
ANPRT: Anthranilate phosphoribosyltransferase | Anthranilate + 5-Phospho-alpha-D-ribose 1-diphosphate → Diphosphate + N-(5-Phospho-D-ribosyl)anthranilate | cytosol | 2.4.2.18 | WP_009520181.1 or WP_009520519.1 | -
PRAIi: Phosphoribosylanthranilate isomerase (irreversible) | N-(5-Phospho-D-ribosyl)anthranilate → 1-(2-Carboxyphenylamino)-1-deoxy-D-ribulose 5-phosphate | cytosol | 5.3.1.24 | WP_009518821.1 | -
IGPS: Indole-3-glycerol-phosphate synthase | 1-(2-Carboxyphenylamino)-1-deoxy-D-ribulose 5-phosphate + H+ → C'-(3-Indolyl)-glycerol 3-phosphate + CO2 + H2O | cytosol | 4.1.1.48 | WP_009520518.1 | -
TRPS1: Tryptophan synthase (indoleglycerol phosphate) | C'-(3-Indolyl)-glycerol 3-phosphate + L-Serine → Glyceraldehyde 3-phosphate + H2O + L-Tryptophan | cytosol | 4.2.1.20 | WP_009518822.1 and WP_009518823.1 | -
TRPS3: Tryptophan synthase (indoleglycerol phosphate) | C'-(3-Indolyl)-glycerol 3-phosphate → Glyceraldehyde 3-phosphate + Indole | cytosol | 4.2.1.20 | WP_009518823.1 | -
TRPS2: Tryptophan synthase (indole) | Indole + L-Serine → H2O + L-Tryptophan | cytosol | 4.2.1.20 | WP_009518822.1 | -
PHETA1: Phenylalanine transaminase | 2-Oxoglutarate + L-Phenylalanine ⇌ L-Glutamate + Phenylpyruvate | cytosol | 2.6.1.9 | WP_009515152.1 or WP_009515734.1 or WP_009519154.1 or WP_009519341.1 or WP_009520167.1 | -
TYRTA: Tyrosine transaminase | 2-Oxoglutarate + L-Tyrosine ⇌ 3-(4-Hydroxyphenyl)pyruvate + L-Glutamate | cytosol | 2.6.1.1, 2.6.1.5, 2.6.1.57 | WP_009515734.1 or WP_009519154.1 or WP_009520167.1 | -
IOR2b: Indolepyruvate ferredoxin oxidoreductase (phenylpyvurate) | CoA + Phenylpyruvate + Ferredoxin (oxidized form 4:2) ⇌ CO2 + H+ + Phenylacetyl-CoA + Ferredoxin (reduced form 4:2) | cytosol | - | - | -
CHORM: Chorismate mutase | Chorismate → Prephenate | cytosol | 5.4.99.5 | WP_009517680.1 | -
PPND: Prephenate dehydrogenase | NAD+ + Prephenate → 3-(4-Hydroxyphenyl)pyruvate + CO2 + NADH | cytosol | 1.3.1.12 | WP_035623168.1 | -
PPNDH: Prephenate dehydratase | H+ + Prephenate → CO2 + H2O + Phenylpyruvate | cytosol | 4.2.1.91 | WP_009517680.1 | -

Genes: WP_009520181.1, WP_009520519.1, WP_009517546.1, WP_009520523.1, WP_035620866.1, WP_009517680.1, WP_009518882.1, WP_009516559.1, WP_009516457.1, WP_009518885.1, WP_009520518.1, WP_009515152.1, WP_009515734.1, WP_009519154.1, WP_009519341.1, WP_009520167.1, WP_035623168.1, WP_009518821.1, WP_009517678.1, WP_009517271.1, WP_009518886.1, WP_081921855.1, WP_009518822.1, WP_009518823.1